Pentose phosphate pathway in unclassified Clostridiales 5 (metagenomic species pangenome msp_0303)
Subsystem of Gut microbiome atlas model msp_0303, a genome-scale metabolic model of unclassified Clostridiales 5 (metagenomic species pangenome msp_0303). It holds 15 reactions.
The model file names no subsystems; reactions are grouped by the subsystem or pathway that their identifiers have in BiGG, VMH, KEGG or MetaCyc, so a group may be only a fragment of its pathway.

- ATP + D-Ribose → ADP + ribose-5-phosphate in the cytosol. ATP:D-ribose 5-phosphotransferase (EC 2.7.1.15), no gene assigned.
- ATP + ribose-5-phosphate → AMP + PRPP in the cytosol. ATP:D-ribose-5-phosphate pyrophosphotransferase (EC 2.7.6.1), no gene assigned.
- ribose-5-phosphate ⇌ D-Ribulose5-phosphate in the cytosol. D-Ribose-5-phosphate ketol-isomerase (EC 5.3.1.6), no gene assigned.
- D-Ribulose5-phosphate ⇌ D-Xylulose5-phosphate in the cytosol. D-Ribulose-5-phosphate 3-epimerase (EC 5.1.3.1), no gene assigned.
- Phosphate + H+ + D-Xylulose5-phosphate → H2O + Glyceraldehyde3-phosphate + Acetylphosphate in the cytosol. D-Xylulose 5-phosphate D-glyceraldehyde-3-phosphate-lyase (EC 4.1.2.9), no gene assigned.
- deoxyribose-5-phosphate ⇌ Acetaldehyde + Glyceraldehyde3-phosphate in the cytosol. 2-Deoxy-D-ribose-5-phosphate acetaldehyde-lyase (EC 4.1.2.4), no gene assigned.
- Glyceraldehyde3-phosphate + Sedoheptulose7-phosphate → ribose-5-phosphate + D-Xylulose5-phosphate in the cytosol. Sedoheptulose-7-phosphate:D-glyceraldehyde-3-phosphate (EC 2.2.1.1), no gene assigned.
- Ribose 1-phosphate ⇌ ribose-5-phosphate in the cytosol. D-Ribose 1,5-phosphomutase (EC 5.4.2.2, 5.4.2.7), no gene assigned.
- 2-Keto-3-deoxy-6-phosphogluconate ⇌ Pyruvate + Glyceraldehyde3-phosphate in the cytosol. 2-dehydro-3-deoxy-D-gluconate-6-phosphate (EC 4.1.2.14), no gene assigned.
- NAD + beta-D-Glucose ⇌ NADH + H+ + Gluconolactone in the cytosol. beta-D-Glucose:NAD+ 1-oxoreductase (EC 1.1.1.47), no gene assigned.
- NADP + beta-D-Glucose ⇌ NADPH + H+ + Gluconolactone in the cytosol. beta-D-Glucose:NADP+ 1-oxoreductase (EC 1.1.1.47), no gene assigned.
- ATP + 2-keto-3-deoxygluconate → ADP + 2-Keto-3-deoxy-6-phosphogluconate in the cytosol. ATP:2-dehydro-3-deoxy-D-gluconate 6-phosphotransferase (EC 2.7.1.45), no gene assigned.
- NADPH + H+ + 2-Dehydro-D-gluconate → NADP + GLCN in the cytosol. D-gluconate:NADP+ oxidoreductase (EC 1.1.1.215), no gene assigned.
- ADP + deoxyribose-5-phosphate ⇌ ATP + Thyminose in the cytosol. Deoxyribokinase (EC 2.7.1.15), no gene assigned.
- H2O + D-Glyceraldehyde + Oxidizedferredoxin ⇌ H+ + Glycerate + Reducedferredoxin in the cytosol. glyceraldehyde ferredoxin oxidoreductase (EC 1.2.7.5), no gene assigned.